Gluconeogenesis in Rheinheimera riviphila

Class: Carbohydrate biosynthesis. Proteins placed by automatic annotation (unreviewed entries).

Member: pyruvate, water dikinase (EC 2.7.9.2). Genes: EOE67_11865 (A0A437QR66)
  pyruvate + ATP + H2O = phosphoenolpyruvate + AMP + phosphate + 2 H(+) [RHEA:11364]
Member: glucose-6-phosphate isomerase (EC 5.3.1.9). Genes: pgi (EOE67_00420, A0A437R4K0)
  alpha-D-glucose 6-phosphate = beta-D-fructose 6-phosphate [RHEA:11816]
Member: triose-phosphate isomerase (EC 5.3.1.1). Genes: tpiA (EOE67_10530, A0A437QS40)
  D-glyceraldehyde 3-phosphate = dihydroxyacetone phosphate [RHEA:18585]
Member: phosphoenolpyruvate carboxykinase (ATP) (EC 4.1.1.49). Genes: pckA (EOE67_08245, A0A437QZD5)
  oxaloacetate + ATP = phosphoenolpyruvate + ADP + CO2 [RHEA:18617]
